Riboflavin biosynthesis in Erwinia piriflorinigrans CFBP 5888

Class: Cofactor biosynthesis. Proteins placed by automatic annotation (unreviewed entries).

Sub-pathway: 2-hydroxy-3-oxobutyl phosphate from D-ribulose 5-phosphate
Step 1 of 1: 3,4-dihydroxy-2-butanone-4-phosphate synthase (EC 4.1.99.12). Genes: ribB (EPIR_0449, V5Z481)
  D-ribulose 5-phosphate = (2S)-2-hydroxy-3-oxobutyl phosphate + formate + H(+) [RHEA:18457]

Sub-pathway: 5-amino-6-(D-ribitylamino)uracil from GTP
Step 1 of 4: GTP cyclohydrolase II (EC 3.5.4.25). Genes: ribA (EPIR_2008, V5Z8U1)
  GTP + 4 H2O = 2,5-diamino-6-hydroxy-4-(5-phosphoribosylamino)-pyrimidine + formate + 2 phosphate + 3 H(+) [RHEA:23704]
Step 2 of 4: diaminohydroxyphosphoribosylaminopyrimidine deaminase (EC 3.5.4.26); 5-amino-6-(5-phosphoribosylamino)uracil reductase (EC 1.1.1.193). Genes: ribD (EPIR_1028, V5Z525)
  2,5-diamino-6-hydroxy-4-(5-phosphoribosylamino)-pyrimidine + H2O + H(+) = 5-amino-6-(5-phospho-D-ribosylamino)uracil + NH4(+) [RHEA:21868]
  5-amino-6-(5-phospho-D-ribitylamino)uracil + NADP(+) = 5-amino-6-(5-phospho-D-ribosylamino)uracil + NADPH + H(+) [RHEA:17845]

Sub-pathway: riboflavin from 2-hydroxy-3-oxobutyl phosphate and 5-amino-6-(D-ribitylamino)uracil
Step 1 of 2: 6,7-dimethyl-8-ribityllumazine synthase (EC 2.5.1.78). Genes: ribH (EPIR_1029, V5Z5Z5)
  (2S)-2-hydroxy-3-oxobutyl phosphate + 5-amino-6-(D-ribitylamino)uracil = 6,7-dimethyl-8-(1-D-ribityl)lumazine + phosphate + 2 H2O + H(+) [RHEA:26152]
Step 2 of 2: riboflavin synthase (EC 2.5.1.9). Genes: ribE (EPIR_1824, V5Z7G3)
  2 6,7-dimethyl-8-(1-D-ribityl)lumazine + H(+) = 5-amino-6-(D-ribitylamino)uracil + riboflavin [RHEA:20772]
